Organism: Crotophaga sulcirostris. Proteins placed by automatic annotation (unreviewed entries).

Sub-pathway: D-fructose 6-phosphate from N-acetylneuraminate
Step 4 of 5: N-acetylglucosamine-6-phosphate deacetylase (EC 3.5.1.25). Genes: Amdhd2 (CROSUL_R08850, A0A7K5I9M7)
  N-acetyl-D-glucosamine 6-phosphate + H2O = D-glucosamine 6-phosphate + acetate [RHEA:22936]

Pathway: N-acetylneuraminate degradation (amino-sugar metabolism) in Crotophaga sulcirostris.
